Phytohormone action > auxin > perception and signal transduction > transcriptional repressor (IAA/AUX)
Petunia axillaris, MapMan bin assignment (PLAZA 5.0)

Identifier: 11.2.2.2
Parent bin: Phytohormone action > auxin > perception and signal transduction

Genes assigned to this bin (31):
Peaxi162Scf00034g01013 Peaxi162Scf01209g00012 Peaxi162Scf00176g00025 Peaxi162Scf00043g02713 Peaxi162Scf00231g00621 Peaxi162Scf00282g00515 Peaxi162Scf00207g00839 Peaxi162Scf01416g00119 Peaxi162Scf01044g00226 Peaxi162Scf00643g00021 Peaxi162Scf00572g00812 Peaxi162Scf00226g00717 Peaxi162Scf00665g00013 Peaxi162Scf00572g00811 Peaxi162Scf00699g00029 Peaxi162Scf00226g00715 Peaxi162Scf00578g00523 Peaxi162Scf00231g00053 Peaxi162Scf00088g01715 Peaxi162Scf00015g00237 Peaxi162Scf00015g00027 Peaxi162Scf00663g00032 Peaxi162Scf00049g02220 Peaxi162Scf00578g00316 Peaxi162Scf00049g00217
Peaxi162Scf00015g00015 Peaxi162Scf00179g00059 Peaxi162Scf00038g01039 Peaxi162Scf00121g00106 Peaxi162Scf01311g00016 Peaxi162Scf01416g00118
